One subsystem of Roseitalea-porphyridii (paromita98/RECONSTRUCTION-OF-GENOME-SCALE-METABOLIC-MODEL), a genome-scale metabolic model of Roseitalea porphyridii: 11 reactions and 7 genes.

reaction | equation | compartment | EC | gene rule | PMID
hydrogen-carbonate:L-glutamine amido-ligase (ADP-forming, carbamate-phosphorylating) | H2O + 2 ATP + L-Glutamine + H2CO3 -> Phosphate + 2 H+ + 2 ADP + L-Glutamate + Carbamoylphosphate | cytosol | 6.3.5.5, 2.7.2.9 | NZ_CP036532_1_1050653_1047240 and NZ_CP036532_1_1054026_1052833 | -
Acetyl-CoA:L-glutamate N-acetyltransferase | L-Glutamate + Acetyl-CoA -> H+ + CoA + N-Acetyl-L-glutamate | cytosol | 2.3.1.1 | NZ_CP036532_1_3211338_3212567 | -
ATP:N-acetyl-L-glutamate 5-phosphotransferase | ATP + N-Acetyl-L-glutamate <-> ADP + n-acetylglutamyl-phosphate | cytosol | 2.7.2.8 | NZ_CP036532_1_3112704_3111874 | -
N-acetyl-L-glutamate-5-semialdehyde:NADP+ 5-oxidoreductase (phosphrylating) | Phosphate + NADP + 2-Acetamido-5-oxopentanoate <-> H+ + NADPH + n-acetylglutamyl-phosphate | cytosol | 1.2.1.38 | NZ_CP036532_1_1449123_1448212 | -
N2-Acetyl-L-ornithine:2-oxoglutarate aminotransferase | 2-Oxoglutarate + N-Acetylornithine <-> L-Glutamate + 2-Acetamido-5-oxopentanoate | cytosol | 2.6.1.11, 2.6.1.69 | - | -
carbamoyl-phosphate:N2-acetyl-L-ornithine carbamoyltransferase | Carbamoylphosphate + N-Acetylornithine -> Phosphate + H+ + N-Acetyl-L-citrulline | cytosol | 2.1.3.9 | - | -
N-acetyl-L-citrulline amidohydrolase | H2O + N-Acetyl-L-citrulline <-> Citrulline + Acetate | cytosol | 3.5.1.16 | - | -
N2-Acetyl-L-ornithine amidohydrolase | H2O + N-Acetylornithine <-> Acetate + Ornithine | cytosol | 3.5.1.16 | - | -
L-Citrulline:L-aspartate ligase (AMP-forming) | ATP + Citrulline + L-Aspartate -> PPi + 2 H+ + AMP + L-Argininosuccinate | cytosol | 6.3.4.5 | NZ_CP036532_1_131456_132619 | -
2-(Nomega-L-arginino)succinate arginine-lyase (fumarate-forming) | L-Argininosuccinate <-> Fumarate + L-Arginine | cytosol | 4.3.2.1 | NZ_CP036532_1_81459_82835 | -
rxn07456 | NH3 + 2 ATP + H2CO3 -> Phosphate + 2 H+ + 2 ADP + Carbamoylphosphate | cytosol | 6.3.5.5, 2.7.2.9 | NZ_CP036532_1_1050653_1047240 and NZ_CP036532_1_1054026_1052833 | -

Genes: NZ_CP036532_1_3211338_3212567, NZ_CP036532_1_1050653_1047240, NZ_CP036532_1_1054026_1052833, NZ_CP036532_1_81459_82835, NZ_CP036532_1_131456_132619, NZ_CP036532_1_3112704_3111874, NZ_CP036532_1_1449123_1448212

Subsystem: L-arginine biosynthesis III (via N-acetyl-L-citrulline)